Organism: Octodon degus. Proteins placed by automatic annotation (unreviewed entries).

Member: dihydropyrimidine dehydrogenase (NADP(+)) (EC 1.3.1.2). Genes: Dpyd (A0A6P6EV85)
  5,6-dihydrothymine + NADP(+) = thymine + NADPH + H(+) [RHEA:58284]
  5,6-dihydrouracil + NADP(+) = uracil + NADPH + H(+) [RHEA:18093]

Pathway: beta-alanine biosynthesis (amino-acid biosynthesis) in Octodon degus.
